risedronate pharmacodynamics pathway
Ictidomys tridecemlineatus, Rat Genome Database Pathway Ontology annotations

The pathway of risedronate-target interaction and of the biochemical or physiological responses to drug. Risedronate is a nitrogenous bisphosphonate drug used to treat bone diseases. Genetic variations can cause differences in the response of the organism to the drug.

Identifier: PW:0001838
Parent terms: is a nitrogenous bisphosphonate pharmacodynamics pathway; is a risedronate drug pathway
Evidence codes: ISO sequence orthology

Genes annotated directly: ISO from SMPDB (21):
- Mvd (mevalonate diphosphate decarboxylase)
- Ebp (EBP cholestenol delta-isomerase)
- Mvk (mevalonate kinase)
- Pmvk (phosphomevalonate kinase)
- Nsdhl (NAD(P) dependent 3-beta-hydroxysteroid dehydrogenase NSDHL)
- Hsd17b7 (hydroxysteroid 17-beta dehydrogenase 7)
- Sqle (squalene epoxidase)
- Fdft1 (farnesyl-diphosphate farnesyltransferase 1)
- Hmgcs1 (3-hydroxy-3-methylglutaryl-CoA synthase 1)
- Sc5d (sterol-C5-desaturase)
- Ggps1 (geranylgeranyl diphosphate synthase 1)
- Fdps (farnesyl diphosphate synthase)
- Lss (lanosterol synthase)
- Cyp51a1 (cytochrome P450 family 51 subfamily A member 1)
- Soat1 (sterol O-acyltransferase 1)
- Tm7sf2 (transmembrane 7 superfamily member 2)
- Idi1 (isopentenyl-diphosphate delta isomerase 1)
- Acat2 (acetyl-CoA acetyltransferase 2)
- Dhcr24 (24-dehydrocholesterol reductase)
- Hmgcr (3-hydroxy-3-methylglutaryl-CoA reductase)
- Msmo1 (methylsterol monooxygenase 1)
